A KEGG organism pathway
Organism: Cellulophaga baltica NN016038 (Prokaryotes > Bacteria > Bacteroidota > Cellulophaga)
Derived from the reference map by orthology, which does not show that the pathway is active here.

[Genes]
  M667_15420: membrane protein [K02557]
  M667_16925: cell envelope biogenesis protein OmpA [K02557]
  M667_16975: RNA polymerase sigma factor rpoD [K03086]
  M667_16170: RNA polymerase sigma factor rpoD [K03086]
  M667_08555: RNA polymerase sigma factor rpoD [K03086]
  M667_07470: RNA polymerase sigma54 factor [K03092]

The pathway described above: Flagellar assembly - Cellulophaga baltica NN016038
KEGG pathway cbal02040
Class: Cellular Processes > Cell motility
